Pathway: Aminoacyl-tRNA biosynthesis - Schizosaccharomyces pombe (fission yeast)
KEGG pathway spo00970
Organism: Schizosaccharomyces pombe (fission yeast) (Eukaryotes > Fungi > Ascomycetes > Schizosaccharomycetes)
Genes are placed on KEGG's reference pathway by orthology. The organism may not use every step.
Class: Genetic Information Processing > Translation

Reactions
L-Tyrosine => L-Tyrosyl-tRNA(Tyr). ATP + L-Tyrosine + tRNA(Tyr) <=> AMP + Diphosphate + L-Tyrosyl-tRNA(Tyr) (R02918, EC 6.1.1.1). Catalysed by tyrosyl-tRNA synthetase: yrs1 (2539269), SPOM_SPCC576.06C (2539529).
L-Alanine => L-Alanyl-tRNA. ATP + L-Alanine + tRNA(Ala) <=> AMP + Diphosphate + L-Alanyl-tRNA (R03038, EC 6.1.1.7). Catalysed by alanyl-tRNA synthetase: ala1 (2542031).
L-Arginine => L-Arginyl-tRNA(Arg). ATP + L-Arginine + tRNA(Arg) <=> AMP + Diphosphate + L-Arginyl-tRNA(Arg) (R03646, EC 6.1.1.19). Catalysed by arginyl-tRNA synthetase: mrs1 (2540548).
L-Asparagine => L-Asparaginyl-tRNA(Asn). ATP + L-Asparagine + tRNA(Asn) <=> AMP + Diphosphate + L-Asparaginyl-tRNA(Asn) (R03648, EC 6.1.1.22). Catalysed by asparaginyl-tRNA synthetase: nrs1 (2540046), slm5 (2539632).
L-Asparaginyl-tRNA(Asn) => L-Aspartyl-tRNA(Asn). L-Asparaginyl-tRNA(Asn) + L-Glutamate + Orthophosphate + ADP <=> L-Aspartyl-tRNA(Asn) + L-Glutamine + ATP + H2O (R04212, EC 6.3.5.6). Catalysed by aspartyl-tRNA(Asn)/glutamyl-tRNA(Gln) amidotransferase subunit A: gta1 (2541102); aspartyl-tRNA(Asn)/glutamyl-tRNA(Gln) amidotransferase subunit B: gta2 (2543074).
L-Cysteine => L-Cysteinyl-tRNA(Cys). ATP + L-Cysteine + tRNA(Cys) <=> AMP + Diphosphate + L-Cysteinyl-tRNA(Cys) (R03650, EC 6.1.1.16). Catalysed by cysteinyl-tRNA synthetase: SPOM_SPAC29E6.06C (2542721).
L-Glutamine => Glutaminyl-tRNA. ATP + L-Glutamine + tRNA(Gln) <=> AMP + Diphosphate + Glutaminyl-tRNA (R03652, EC 6.1.1.18). Catalysed by glutaminyl-tRNA synthetase: qrs1 (2540978).
Glutaminyl-tRNA => L-Glutamyl-tRNA(Gln). Glutaminyl-tRNA + L-Glutamate + Orthophosphate + ADP <=> L-Glutamyl-tRNA(Gln) + L-Glutamine + ATP + H2O (R03905, EC 6.3.5.7). Catalysed by aspartyl-tRNA(Asn)/glutamyl-tRNA(Gln) amidotransferase subunit A: gta1; aspartyl-tRNA(Asn)/glutamyl-tRNA(Gln) amidotransferase subunit B: gta2.
Glycine => Glycyl-tRNA(Gly). ATP + Glycine + tRNA(Gly) <=> AMP + Diphosphate + Glycyl-tRNA(Gly) (R03654, EC 6.1.1.14). Catalysed by glycyl-tRNA synthetase: grs1 (2543181).
L-Histidine => L-Histidyl-tRNA(His). ATP + L-Histidine + tRNA(His) <=> AMP + Diphosphate + L-Histidyl-tRNA(His) (R03655, EC 6.1.1.21). Catalysed by histidyl-tRNA synthetase: hrs1 (2540472).
L-Isoleucine => L-Isoleucyl-tRNA(Ile). ATP + L-Isoleucine + tRNA(Ile) <=> AMP + Diphosphate + L-Isoleucyl-tRNA(Ile) (R03656, EC 6.1.1.5). Catalysed by isoleucyl-tRNA synthetase: irs1 (2541245), ism1 (2539323).
L-Leucine => L-Leucyl-tRNA. ATP + L-Leucine + tRNA(Leu) <=> AMP + Diphosphate + L-Leucyl-tRNA (R03657, EC 6.1.1.4). Catalysed by leucyl-tRNA synthetase: SPOM_SPAC4G8.09 (2543476), lrs1 (2542670).
L-Lysine => L-Lysyl-tRNA. ATP + L-Lysine + tRNA(Lys) <=> AMP + Diphosphate + L-Lysyl-tRNA (R03658, EC 6.1.1.6). Catalysed by lysyl-tRNA synthetase, class II: krs1 (2539746), msk1 (2539141).
L-Methionine => L-Methionyl-tRNA. ATP + L-Methionine + tRNA(Met) <=> AMP + Diphosphate + L-Methionyl-tRNA (R03659, EC 6.1.1.10). Catalysed by methionyl-tRNA synthetase: rar1 (2540052), msm1 (2541577).
L-Methionyl-tRNA + 10-Formyltetrahydrofolate <=> Tetrahydrofolate + N-Formylmethionyl-tRNA (R03940, EC 2.1.2.9). Catalysed by methionyl-tRNA formyltransferase: fmt1 (2542294).
L-Phenylalanine => L-Phenylalanyl-tRNA(Phe). ATP + L-Phenylalanine + tRNA(Phe) <=> AMP + Diphosphate + L-Phenylalanyl-tRNA(Phe) (R03660, EC 6.1.1.20). Catalysed by phenylalanyl-tRNA synthetase alpha chain: frs2 (2543647), msf1 (2538914); phenylalanyl-tRNA synthetase beta chain: frs1 (2541974).
L-Proline => L-Prolyl-tRNA(Pro). ATP + L-Proline + tRNA(Pro) <=> AMP + Diphosphate + L-Prolyl-tRNA(Pro) (R03661, EC 6.1.1.15). Catalysed by prolyl-tRNA synthetase: prs1 (2540431), SPOM_SPBC24C6.03 (2540642).
L-Serine => L-Seryl-tRNA(Ser). ATP + L-Serine + tRNA(Ser) <=> AMP + Diphosphate + L-Seryl-tRNA(Ser) (R03662, EC 6.1.1.11). Catalysed by seryl-tRNA synthetase: dia4 (2541567), srs1 (2542163).
L-Threonine => L-Threonyl-tRNA(Thr). ATP + L-Threonine + tRNA(Thr) <=> AMP + Diphosphate + L-Threonyl-tRNA(Thr) (R03663, EC 6.1.1.3). Catalysed by threonyl-tRNA synthetase: trs1 (2540550), SPOM_SPAC24C9.09 (2541554).
L-Tryptophan => L-Tryptophanyl-tRNA(Trp). ATP + L-Tryptophan + tRNA(Trp) <=> AMP + Diphosphate + L-Tryptophanyl-tRNA(Trp) (R03664, EC 6.1.1.2). Catalysed by tryptophanyl-tRNA synthetase: wrs1 (2541841), msw1 (2543249).
L-Valine => L-Valyl-tRNA(Val). ATP + L-Valine + tRNA(Val) <=> AMP + Diphosphate + L-Valyl-tRNA(Val) (R03665, EC 6.1.1.9). Catalysed by valyl-tRNA synthetase: vrs2 (2543603), vrs1 (2540197).
L-Aspartate => L-Aspartyl-tRNA(Asp). tRNA(Asp) + L-Aspartate + ATP <=> L-Aspartyl-tRNA(Asp) + Diphosphate + AMP (R05577, EC 6.1.1.12). Catalysed by aspartyl-tRNA synthetase: dar2 (2538918); aspartyl-tRNA synthetase: drs1 (2539278).
L-Glutamate => L-Glutamyl-tRNA(Glu). tRNA(Glu) + L-Glutamate + ATP <=> L-Glutamyl-tRNA(Glu) + Diphosphate + AMP (R05578, EC 6.1.1.17). Catalysed by glutamyl-tRNA synthetase: gus1 (2542408), mse1 (2543394).
L-Serine => L-Seryl-tRNA(Sec). ATP + L-Serine + tRNA(Sec) <=> AMP + Diphosphate + L-Seryl-tRNA(Sec) (R08218, EC 6.1.1.11). Catalysed by seryl-tRNA synthetase: dia4, srs1.

Other genes on the map
scn2 (3361450): tRNA-Ala [K14218]
SPOM_SPATRNAALA.01 (3361376): tRNA-Ala [K14218]
SPOM_SPATRNAALA.05 (3361440): tRNA-Ala [K14218]
SPOM_SPBTRNAALA.08 (3361249): tRNA-Ala [K14218]
SPOM_SPBTRNAALA.10 (3361239): tRNA-Ala [K14218]
SPOM_SPBTRNAALA.09 (3361241): tRNA-Ala [K14218]
SPOM_SPCTRNAALA.12 (3361065): tRNA-Ala [K14218]
SPOM_SPBTRNAALA.11 (3361231): tRNA-Ala [K14218]
SPOM_SPATRNAALA.04 (3361445): tRNA-Ala [K14218]
SPOM_SPBTRNAALA.07 (3361277): tRNA-Ala [K14218]
ScpofMt36: tRNA-Ala [K14218]
SPOM_SPATRNAALA.06 (3361471): tRNA-Ala [K14218]
scn1 (3361474): tRNA-Ala [K14218]
SPBTRNAASP.03: tRNA-Asp [K14219]
SPOM_SPBTRNAARG.04 (3361162): tRNA-Arg [K14219]
SPOM_SPCTRNAARG.08 (2539397): tRNA-Arg [K14219]
SPOM_SPATRNAARG.02 (3361447): tRNA-Arg [K14219]
SPOM_SPBTRNAARG.07 (3361230): tRNA-Arg [K14219]
SPOM_SPCTRNAARG.09 (3361059): tRNA-Arg [K14219]
SPOM_SPCTRNAARG.11 (3361070): tRNA-Arg [K14219]
SPOM_SPCTRNAARG.13 (3361082): tRNA-Arg [K14219]
SPOM_SPATRNAARG.03 (3361551): tRNA-Arg [K14219]
SPOM_SPCTRNAARG.12 (3361074): tRNA-Arg [K14219]
SPOM_SPCTRNAARG.10 (3361068): tRNA-Arg [K14219]
ScpofMt33: tRNA-Arg [K14219]
SPOM_SPATRNAARG.01 (3361463): tRNA-Arg [K14219]
SPOM_SPBTRNAARG.05 (3361271): tRNA-Arg [K14219]
ScpofMt17: tRNA-Arg [K14219]
ScpofMt15: tRNA-Asn [K14220]
SPOM_SPBTRNAASN.01 (3361253): tRNA-Asn [K14220]
SPOM_SPBTRNAASN.03 (3361352): tRNA-Asn [K14220]
SPOM_SPCTRNAASN.05 (3361061): tRNA-Asn [K14220]
SPOM_SPBTRNAASN.02 (3361203): tRNA-Asn [K14220]
SPOM_SPCTRNAASN.06 (3361124): tRNA-Asn [K14220]
SPOM_SPBTRNAASN.04 (3361359): tRNA-Asn [K14220]
ScpofMt21: tRNA-Asp [K14221]
SPOM_SPATRNAASP.01 (3361404): tRNA-Asp [K14221]
SPOM_SPBTRNAASP.04 (3361349): tRNA-Asp [K14221]
SPOM_SPCTRNAASP.07 (3361083): tRNA-Asn [K14221]
SPOM_SPCTRNAASP.06 (3361073): tRNA-Asn [K14221]
SPOM_SPCTRNAASP.08 (3361143): tRNA-Asn [K14221]
SPOM_SPATRNAASP.02 (3361559): tRNA-Asp [K14221]
SPOM_SPCTRNAASP.05 (3361069): tRNA-Asn [K14221]
SPOM_SPATRNACYS.01 (3361549): tRNA-Cys [K14222]
SPOM_SPATRNACYS.03 (3361451): tRNA-Cys [K14222]
SPOM_SPATRNACYS.02 (3361500): tRNA-Cys [K14222]
SPOM_SPBTRNAGLN.02 (3361196): tRNA-Gln [K14223]
SPOM_SPBTRNAGLN.04 (3361280): tRNA-Gln [K14223]
SPOM_SPBTRNAGLN.03 (3361279): tRNA-Gln [K14223]
SPOM_SPBTRNAGLN.01 (3361195): tRNA-Gln [K14223]
SPOM_SPCTRNAGLN.06 (3361140): tRNA-Gln [K14223]
SPOM_SPCTRNAGLN.05 (3361133): tRNA-Gln [K14223]
ScpofMt28: tRNA-Gln [K14223]
SPOM_SPATRNAGLU.01 (3361525): tRNA-Glu [K14224]
SPOM_SPATRNAGLU.02 (3361501): tRNA-Glu [K14224]
SPOM_SPBTRNAGLU.06 (3361244): tRNA-Glu [K14224]
SPOM_SPBTRNAGLU.07 (3361229): tRNA-Glu [K14224]
ScpofMt37: tRNA-Glu [K14224]
SPOM_SPATRNAGLU.03 (3361441): tRNA-Glu [K14224]
SPOM_SPBTRNAGLU.05 (3361282): tRNA-Glu [K14224]
SPOM_SPCTRNAGLU.09 (3361035): tRNA-Glu [K14224]
SPOM_SPBTRNAGLU.08 (3361355): tRNA-Glu [K14224]
SPOM_SPCTRNAGLU.10 (3361078): tRNA-Glu [K14224]
SPOM_SPATRNAGLU.04 (3361444): tRNA-Glu [K14224]
SPOM_SPBTRNAGLY.04 (3361169): tRNA-Gly [K14225]
SPOM_SPBTRNAGLY.05 (3361189): tRNA-Gly [K14225]
SPOM_SPCTRNAGLY.12 (3361138): tRNA-Gly [K14225]
SPOM_SPATRNAGLY.01 (3361534): tRNA-Gly [K14225]
SPOM_SPBTRNAGLY.07 (3361252): tRNA-Gly [K14225]
SPOM_SPBTRNAGLY.03 (3361290): tRNA-Gly [K14225]
SPOM_SPATRNAGLY.02 (3361508): tRNA-Gly [K14225]
SPOM_SPBTRNAGLY.08 (3361232): tRNA-Gly [K14225]
SPOM_SPCTRNAGLY.10 (3361033): tRNA-Gly [K14225]
SPOM_SPCTRNAGLY.11 (3361054): tRNA-Gly [K14225]
SPOM_SPBTRNAGLY.06 (3361293): tRNA-Lys [K14225]
SPOM_SPBTRNAGLY.09 (3361201): tRNA-Gly [K14225]
ScpofMt22: tRNA-Gly [K14225]
SPOM_SPBTRNAHIS.01 (3361199): tRNA-His [K14226]
SPOM_SPCTRNAHIS.03 (3361032): tRNA-His [K14226]
SPOM_SPBTRNAHIS.02 (5802758): tRNA-His [K14226]
SPOM_SPCTRNAHIS.04 (3361132): tRNA-His [K14226]
ScpofMt26: tRNA-His [K14226]
SPOM_SPATRNAILE.02 (3361498): tRNA-Ile [K14227]
ScpofMt29: tRNA-Ile [K14227]
SPOM_SPATRNALEU.02 (3361486): tRNA-Leu [K14228]
SPOM_SPATRNALEU.01 (3361542): tRNA-Leu [K14228]
ScpofMt23: tRNA-Leu [K14228]
ScpofMt25: tRNA-Leu [K14228]
SPOM_SPATRNALEU.04 (3361537): tRNA-Leu [K14228]
SPOM_SPBTRNALEU.09 (3361326): tRNA-Leu [K14228]
SPOM_SPBTRNALEU.10 (3361347): tRNA-Leu [K14228]
SPOM_SPCTRNALEU.11 (3361071): tRNA-Leu [K14228]
SPOM_SPBTRNALEU.08 (3361311): tRNA-Leu [K14228]
SPOM_SPBTRNALEU.05 (3361264): tRNA-Leu [K14228]
SPOM_SPBTRNALEU.06 (3361251): tRNA-Leu [K14228]
SPOM_SPCTRNALEU.12 (3361077): tRNA-Leu [K14228]
SPOM_SPBTRNALEU.07 (3361236): tRNA-Leu [K14228]
SPOM_SPCTRNALEU.13 (3361079): tRNA-Leu [K14228]
SPOM_SPATRNALEU.03 (3361457): tRNA-Leu [K14228]
SPOM_SPATRNALYS.01 (3361529): tRNA-Lys [K14229]
SPOM_SPATRNALYS.05 (3361475): tRNA-Lys [K14229]
SPOM_SPCTRNALYS.12 (3361104): tRNA-Lys [K14229]
SPOM_SPCTRNALYS.11 (3361084): tRNA-Lys [K14229]
SPOM_SPBTRNALYS.09 (3361344): tRNA-Lys [K14229]
SPOM_SPCTRNALYS.10 (3361072): tRNA-Lys [K14229]
SPOM_SPATRNALYS.02 (3361527): tRNA-Lys [K14220, K14229]
SPOM_SPATRNALYS.03 (3361503): tRNA-Lys [K14220, K14229]
SPOM_SPATRNALYS.04 (3361495): tRNA-Lys [K14229]
SPOM_SPBTRNALYS.07 (3361247): tRNA-Lys [K14229]
SPOM_SPBTRNALYS.08 (3361233): tRNA-Lys [K14229]
ScpofMt13: tRNA-Lys [K14229]
SPOM_SPBTRNALYS.06 (14217792): tRNA-Lys [K14229]
SPOM_SPATRNAMET.01 (3361489): tRNA-Met [K14230]
SPOM_SPATRNAMET.03 (3361414): tRNA-Met [K14230]
imt06 (3361297): tRNA-Met [K14230]
imt07 (3361122): tRNA-Met [K14230]
SPOM_SPATRNAMET.02 (3361545): tRNA-Met [K14230]
SPOM_SPBTRNAMET.04 (3361286): tRNA-Met [K14230]
ScpofMt19: tRNA-Met [K14230]
SPOM_SPBTRNAMET.05 (3361254): tRNA-Met [K14230]
ScpofMt16: tRNA-Met [K14230]
ScpofMt34: tRNA-Ile [K14230]
SPOM_SPATRNAPHE.01 (3361452): tRNA-Phe [K14231]
SPOM_SPATRNAPHE.02 (3361446): tRNA-Phe [K14231]
SPOM_SPCTRNAPHE.05 (3361085): tRNA-Phe [K14231]
SPOM_SPCTRNAPHE.04 (3361042): tRNA-Phe [K14231]
SPOM_SPBTRNAPHE.03 (3361302): tRNA-Phe [K14231]
ScpofMt20: tRNA-Phe [K14231]
SPOM_SPATRNAPRO.01 (3361379): tRNA-Pro [K14232]
SPOM_SPATRNAPRO.03 (3361546): tRNA-Pro [K14232]
SPOM_SPBTRNAPRO.07 (3361315): tRNA-Pro [K14232]
SPOM_SPBTRNAPRO.06 (3361192): tRNA-Pro [K14232]
SPOM_SPBTRNAPRO.04 (3361216): tRNA-Pro [K14232]
SPOM_SPCTRNAPRO.09 (3361130): tRNA-Pro [K14232]
SPOM_SPBTRNAPRO.05 (3361212): tRNA-Pro [K14232]
spl1 (14218195): tRNA-Pro [K14232]
ScpofMt27: tRNA-Pro [K14232]
SPOM_SPBTRNAPRO.08 (3361335): tRNA-Pro [K14232]
SPOM_SPATRNASER.02 (3361479): tRNA-Ser [K14233]
SPOM_SPCTRNASER.09 (3361067): tRNA-Ser [K14233]
SPOM_SPCTRNASER.08 (3361055): tRNA-Ser [K14233]
SPOM_SPCTRNASER.12 (3361129): tRNA-Ser [K14233]
SPOM_SPCTRNASER.07 (2539496): tRNA-Ser [K14233]
SPOM_SPATRNASER.04 (3361567): tRNA-Ser [K14233]
SPOM_SPATRNASER.01 (3361488): tRNA-Ser [K14233]
ScpofMt35: tRNA-Ser [K14233]
SPOM_SPCTRNASER.10 (3361095): tRNA-Ser [K14233]
SPOM_SPCTRNASER.13 (3361139): tRNA-Ser [K14233]
ScpofMt14: tRNA-Ser [K14233]
sup3 (3361413): tRNA-Ser [K14233]
sup9 (3361121): tRNA-Ser [K14233]
SPOM_SPBTRNASER.05 (14217409): tRNA-Ser [K14233]
SPOM_SPBTRNASER.06 (14217707): tRNA-Ser [K14233]
SPOM_SPBTRNATHR.06 (3361257): tRNA-Thr [K14234]
SPOM_SPCTRNATHR.10 (3361099): tRNA-Thr [K14234]
SPOM_SPATRNATHR.04 (3361472): tRNA-Thr [K14234]
SPOM_SPATRNATHR.01 (3361536): tRNA-Thr [K14234]
SPOM_SPBTRNATHR.07 (3361313): tRNA-Thr [K14234]
SPOM_SPATRNATHR.02 (3361505): tRNA-Thr [K14234]
SPOM_SPCTRNATHR.09 (3361080): tRNA-Thr [K14234]
SPOM_SPATRNATHR.05 (3361394): tRNA-Thr [K14234]
SPOM_SPCTRNATHR.08 (3361076): tRNA-Thr [K14234]
SPOM_SPATRNATHR.03 (3361485): tRNA-Thr [K14234]
ScpofMt18: tRNA-Thr [K14234]
SPOM_SPATRNATRP.01 (3361459): tRNA-Trp [K14235]
SPOM_SPBTRNATRP.02 (3361285): tRNA-Trp [K14235]
SPOM_SPBTRNATRP.03 (3361222): tRNA-Trp [K14235]
SPOM_SPATRNATYR.01 (3361524): tRNA-Tyr [K14236]
ScpofMt32: tRNA-Tyr [K14236]
SPOM_SPBTRNATYR.04 (3361345): tRNA-Tyr [K14236]
SPOM_SPBTRNATYR.03 (3361235): tRNA-Tyr [K14236]
SPOM_SPBTRNATYR.02 (3361250): tRNA-Tyr [K14236]
SPOM_SPATRNAVAL.01 (3361513): tRNA-Val [K14237]
SPOM_SPATRNAVAL.03 (3361509): tRNA-Val [K14237]
SPOM_SPATRNAVAL.04 (3361453): tRNA-Val [K14237]
SPOM_SPCTRNAVAL.10 (3361081): tRNA-Val [K14237]
SPOM_SPBTRNAVAL.06 (3361240): tRNA-Val [K14237]
SPOM_SPBTRNAVAL.05 (3361246): tRNA-Val [K14237]
SPOM_SPBTRNAVAL.07 (3361238): tRNA-Val [K14237]
SPOM_SPBTRNAVAL.08 (3361228): tRNA-Val [K14237]
SPOM_SPCTRNAVAL.09 (3361075): tRNA-Val [K14237]
SPOM_SPATRNAVAL.02 (3361528): tRNA-Val [K14237]
SPOM_SPCTRNAVAL.11 (3361092): tRNA-Val [K14237]
SPOM_SPCTRNAVAL.12 (14217176): tRNA_pseudo anticodon AAC [K14237]
ScpofMt24: tRNA-Trp [K14238]
